A KEGG organism pathway
Organism: Corynebacterium breve (Prokaryotes > Bacteria > Actinomycetota > Corynebacterium)
The steps and any description are KEGG's general ones. This genome's genes are matched to them by orthology.

Reactions:
  3-Ketoglutaryl-[acp] methyl ester => 3-Hydroxyglutaryl-[acp] methyl ester. 3-Ketoglutaryl-[acp] methyl ester + NADPH + H+ <=> 3-Hydroxyglutaryl-[acp] methyl ester + NADP+ (R10116, EC 1.1.1.100). Catalysed by 3-oxoacyl-[acyl-carrier protein] reductase: QP027_11310.
  3-Ketopimeloyl-[acp] methyl ester => 3-Hydroxypimeloyl-[acp] methyl ester. 3-Ketopimeloyl-[acp] methyl ester + NADPH + H+ <=> 3-Hydroxypimeloyl-[acp] methyl ester + NADP+ (R10120, EC 1.1.1.100). Catalysed by 3-oxoacyl-[acyl-carrier protein] reductase: QP027_11310.
  Dethiobiotin => Biotin. Dethiobiotin + Sulfur donor + 2 S-Adenosyl-L-methionine + 2 e- + 2 H+ <=> Biotin + 2 L-Methionine + 2 5'-Deoxyadenosine (R01078, EC 2.8.1.6). Catalysed by biotin synthase: bioB (QP027_12290).
  Biotin => Biotinyl-5'-AMP. ATP + Biotin <=> Diphosphate + Biotinyl-5'-AMP (R01074, EC 6.3.4.15). Catalysed by BirA family transcriptional regulator, biotin operon repressor / biotin---[acetyl-CoA-carboxylase] ligase: QP027_02245.
  Biotinyl-5'-AMP => Holo-[carboxylase]. Biotinyl-5'-AMP + Apo-[carboxylase] <=> AMP + Holo-[carboxylase] (R05145, EC 6.3.4.15). Catalysed by BirA family transcriptional regulator, biotin operon repressor / biotin---[acetyl-CoA-carboxylase] ligase: QP027_02245.

The pathway described above: Biotin metabolism - Corynebacterium breve
KEGG pathway cbre00780
Class: Metabolism > Metabolism of cofactors and vitamins

Biotin (vitamin H or vitamin B7) is the essential cofactor of biotin-dependent carboxylases, such as pyruvate carboxylase and acetyl-CoA carboxylase. Mammals cannot synthesize biotin, while in bacteria, fungi, and plants it is synthesized from pimelate thioester through different pathways. In E. coli and many organisms, pimelate thioester is derived from malonyl-ACP. The pathway starts with the methylation to malonyl-ACP methyl ester, followed by the fatty acid chain elongation cycle to form pimeloyl-ACP methyl ester, which is then demethylated to form pimeloyl-ACP. Pimeloyl-ACP is converted to biotin through the final four steps in the biotin bicyclic ring assembly, which are conserved among biotin-producing organisms. In B. subtilis, biotin is derived from pimeloyl-ACP formed by oxidative cleavage of long-chain acyl-ACPs. Some bacteria synthesize biotin from pimeloyl-CoA derived from pimelate. Biotin is covalently attached to biotin-dependent carboxylase by biotin protein ligase, also known as holocarboxylase synthase in mammals, to form an active holocarboxylase. After degradation of the biotinylated carboxylase into biocytin, it is further degraded by biotinidase to release free biotin, which is recycled in holocarboxylase synthesis. Biotin is catabolized by beta-oxidation of the valeric acid side chain or oxidation of sulfur in the heterocyclic ring.
